EMBL GEMs Pedobacter psychrophilus CCM 8644: Transport, extracellular
Organism: Pedobacter psychrophilus CCM 8644
41 reactions and 16 genes.
The model file names no subsystems; reactions are grouped by the subsystem or pathway that their identifiers have in BiGG, VMH, KEGG or MetaCyc, so a group may be only a fragment of its pathway.

1. Acetaldehyde reversible transport
   Acetaldehyde [extracellular space] <-> Acetaldehyde [cytosol]
   Genes: none (spontaneous)

2. L alanine reversible transport via proton symport
   L-Alanine [extracellular space] + H+ [extracellular space] <-> L-Alanine [cytosol] + H+ [cytosol]
   Genes: WP_068822207.1

3. D arabinose reversible transport
   D Arabinose [extracellular space] <-> D Arabinose [cytosol]

4. L arganine reversible transport via proton symport
   L-Arginine [extracellular space] + H+ [extracellular space] -> L-Arginine [cytosol] + H+ [cytosol]
   Genes: WP_068820957.1

5. Aspartate transport via proton symport (2 H)
   L-Aspartate [extracellular space] + 2 H+ [extracellular space] -> L-Aspartate [cytosol] + 2 H+ [cytosol]
   Genes: WP_068822466.1

6. Benzoate transport (diffusion)
   Benzoate [extracellular space] <-> Benzoate [cytosol]
   Genes: none (spontaneous)

7. Choline transport via proton symport
   Choline [extracellular space] + H+ [extracellular space] <-> Choline [cytosol] + H+ [cytosol]

8. CO2 transporter via diffusion
   CO2 [extracellular space] <-> CO2 [cytosol]
   Genes: none (spontaneous)

9. Deoxyadenosine transport in via proton symport
   Deoxyadenosine [extracellular space] + H+ [extracellular space] -> Deoxyadenosine [cytosol] + H+ [cytosol]
   Genes: WP_068821159.1

10. M-diaminopimelic acid ABC transport
   ATP [cytosol] + H2O [cytosol] + Meso-2,6-Diaminoheptanedioate [extracellular space] -> Meso-2,6-Diaminoheptanedioate [cytosol] + ADP [cytosol] + H+ [cytosol] + Phosphate [cytosol]

11. Deoxycytidine transport in via proton symport
   Deoxycytidine [extracellular space] + H+ [extracellular space] -> Deoxycytidine [cytosol] + H+ [cytosol]
   Genes: WP_068821159.1

12. Deoxyguanosine transport in via proton symport
   Deoxyguanosine [extracellular space] + H+ [extracellular space] -> Deoxyguanosine [cytosol] + H+ [cytosol]
   Genes: WP_068821159.1

13. Deoxyinosine transport in via proton symport
   Deoxyinosine [extracellular space] + H+ [extracellular space] -> Deoxyinosine [cytosol] + H+ [cytosol]
   Genes: WP_068821159.1

14. Deoxyuridine transport in via proton symport
   Deoxyuridine [extracellular space] + H+ [extracellular space] -> Deoxyuridine [cytosol] + H+ [cytosol]
   Genes: WP_068821159.1

15. Ethanolamine transport via diffusion  extracellular
   Ethanolamine [extracellular space] <-> Ethanolamine [cytosol]

16. L-fucose transport via proton symport
   L-Fucose [extracellular space] + H+ [extracellular space] <-> L-Fucose [cytosol] + H+ [cytosol]
   Genes: WP_068821052.1

17. Fumarate transport via proton symport (2 H)
   Fumarate [extracellular space] + 2 H+ [extracellular space] -> Fumarate [cytosol] + 2 H+ [cytosol]
   Genes: WP_068822466.1

18. D-glucose transport in via proton symport
   D-Glucose [extracellular space] + H+ [extracellular space] -> D-Glucose [cytosol] + H+ [cytosol]
   Genes: WP_068823844.1

19. Glycolate transport via proton symport, reversible
   Glycolate [extracellular space] + H+ [extracellular space] <-> Glycolate [cytosol] + H+ [cytosol]

20. Guanosine transport in via proton symport
   Guanosine [extracellular space] + H+ [extracellular space] -> Guanosine [cytosol] + H+ [cytosol]
   Genes: WP_068821159.1

21. H2O transport via diffusion
   H2O [extracellular space] <-> H2O [cytosol]
   Genes: none (spontaneous)

22. H2St
   Hydrogen sulfide [extracellular space] <-> Hydrogen sulfide [cytosol]
   Genes: none (spontaneous)

23. Potassium reversible transport  via proton symport
   H+ [extracellular space] + Potassium [extracellular space] -> H+ [cytosol] + Potassium [cytosol]
   Genes: WP_068821953.1

24. Lactose transport via proton symport
   H+ [extracellular space] + Lactose [extracellular space] <-> H+ [cytosol] + Lactose [cytosol]

25. L lactate reversible transport via proton symport
   H+ [extracellular space] + L-Lactate [extracellular space] <-> H+ [cytosol] + L-Lactate [cytosol]

26. Malate transport via proton symport (2 H)
   2 H+ [extracellular space] + L-Malate [extracellular space] -> 2 H+ [cytosol] + L-Malate [cytosol]
   Genes: WP_068822466.1

27. Sodium proton antiporter  HNA is 11
   Sodium [cytosol] + H+ [extracellular space] -> H+ [cytosol] + Sodium [extracellular space]
   Genes: WP_068821401.1

28. Ammonia reversible transport
   Ammonium [extracellular space] <-> Ammonium [cytosol]
   Genes: WP_094336703.1 (can also be spontaneous)

29. NMN permease
   NMN [extracellular space] -> NMN [cytosol]
   Genes: WP_068822638.1

30. O2 transport  diffusion
   O2 [extracellular space] <-> O2 [cytosol]
   Genes: none (spontaneous)

31. Phosphate reversible transport via symport
   H+ [extracellular space] + Phosphate [extracellular space] <-> H+ [cytosol] + Phosphate [cytosol]
   Genes: WP_068822690.1

32. Pantothenate sodium symporter
   Sodium [extracellular space] + (R)-Pantothenate [extracellular space] <-> Sodium [cytosol] + (R)-Pantothenate [cytosol]
   Genes: WP_068822394.1

33. Putrescine/ornithine antiporter
   Ornithine [cytosol] + Putrescine [extracellular space] <-> Putrescine [cytosol] + Ornithine [extracellular space]
   Genes: WP_068822147.1

34. Pyridoxine transport via diffusion
   Pyridoxine [extracellular space] <-> Pyridoxine [cytosol]

35. SO4t4 2
   2 Sodium [extracellular space] + Sulfate [extracellular space] -> 2 Sodium [cytosol] + Sulfate [cytosol]
   Genes: WP_068821794.1

36. Spermidine transport out via proton antiport
   Spermidine [cytosol] + H+ [extracellular space] -> H+ [cytosol] + Spermidine [extracellular space]
   Genes: WP_068821211.1

37. Succinate transport via proton symport (2 H)
   2 H+ [extracellular space] + Succinate [extracellular space] -> 2 H+ [cytosol] + Succinate [cytosol]
   Genes: WP_068822466.1

38. Succinate transport via proton symport
   H+ [extracellular space] + Succinate [extracellular space] <-> H+ [cytosol] + Succinate [cytosol]
   Genes: WP_068820902.1

39. Thiamine transport in via proton symport
   H+ [extracellular space] + Thiamin [extracellular space] -> H+ [cytosol] + Thiamin [cytosol]

40. Uridine transport in via proton symport
   H+ [extracellular space] + Uridine [extracellular space] -> H+ [cytosol] + Uridine [cytosol]
   Genes: WP_068821159.1

41. Xanthosine transport in via proton symport
   H+ [extracellular space] + Xanthosine [extracellular space] <-> H+ [cytosol] + Xanthosine [cytosol]
   Genes: WP_068821159.1